Organism: Chenopodium quinoa
Source: MapMan bin assignment (MapMan store resource 546)

Genes assigned to this bin (2):
- aur62032858-ra
- aur62005866-ra

MapMan bin: Cell division > plastid division > spatial regulation > assembly factor (MinE)
Identifier: 13.5.2.3
Parent bin: Cell division > plastid division > spatial regulation
